Organism: Desulfobulbus oligotrophicus. Proteins placed by automatic annotation (unreviewed entries).

Sub-pathway: 3-deoxy-D-manno-octulosonate from D-ribulose 5-phosphate
Step 2 of 3: 3-deoxy-8-phosphooctulonate synthase (EC 2.5.1.55). Genes: kdsA (HP555_04145, A0A7T5VC10)
  D-arabinose 5-phosphate + phosphoenolpyruvate + H2O = 3-deoxy-alpha-D-manno-2-octulosonate-8-phosphate + phosphate [RHEA:14053]

Pathway: 3-deoxy-D-manno-octulosonate biosynthesis (carbohydrate biosynthesis) in Desulfobulbus oligotrophicus.
